IMP biosynthesis via de novo pathway in Actinobacillus succinogenes 130Z

Class: Purine metabolism. Proteins placed by automatic annotation (unreviewed entries).

Sub-pathway: IMP from 5-formamido-1-(5-phospho-D-ribosyl)imidazole-4-carboxamide
Step 1 of 1: IMP cyclohydrolase (EC 3.5.4.10); phosphoribosylaminoimidazolecarboxamide formyltransferase (EC 2.1.2.3). Genes: purH (Asuc_1147, A6VNG5)
  IMP + H2O = 5-formamido-1-(5-phospho-D-ribosyl)imidazole-4-carboxamide [RHEA:18445]
  (6R)-10-formyltetrahydrofolate + 5-amino-1-(5-phospho-beta-D-ribosyl)imidazole-4-carboxamide = 5-formamido-1-(5-phospho-D-ribosyl)imidazole-4-carboxamide + (6S)-5,6,7,8-tetrahydrofolate [RHEA:22192]

Sub-pathway: N(1)-(5-phospho-D-ribosyl)glycinamide from 5-phospho-alpha-D-ribose 1-diphosphate
Step 1 of 2: amidophosphoribosyltransferase (EC 2.4.2.14). Genes: purF (Asuc_1708, A6VQ13)
  5-phospho-beta-D-ribosylamine + L-glutamate + diphosphate = 5-phospho-alpha-D-ribose 1-diphosphate + L-glutamine + H2O [RHEA:14905]
Step 2 of 2: phosphoribosylamine--glycine ligase (EC 6.3.4.13). Genes: purD (Asuc_1148, A6VNG6)
  5-phospho-beta-D-ribosylamine + glycine + ATP = N(1)-(5-phospho-beta-D-ribosyl)glycinamide + ADP + phosphate + H(+) [RHEA:17453]

Sub-pathway: N(2)-formyl-N(1)-(5-phospho-D-ribosyl)glycinamide from N(1)-(5-phospho-D-ribosyl)glycinamide (10-formyl THF route)
Step 1 of 1: phosphoribosylglycinamide formyltransferase 1 (EC 2.1.2.2). Genes: purN (Asuc_0730, A6VMA5)
  N(1)-(5-phospho-beta-D-ribosyl)glycinamide + (6R)-10-formyltetrahydrofolate = N(2)-formyl-N(1)-(5-phospho-beta-D-ribosyl)glycinamide + (6S)-5,6,7,8-tetrahydrofolate + H(+) [RHEA:15053]

Sub-pathway: N(2)-formyl-N(1)-(5-phospho-D-ribosyl)glycinamide from N(1)-(5-phospho-D-ribosyl)glycinamide (formate route)
Step 1 of 1: phosphoribosylglycinamide formyltransferase 2 (EC 6.3.1.21). Genes: purT (Asuc_0686, A6VM62)
  N(1)-(5-phospho-beta-D-ribosyl)glycinamide + formate + ATP = N(2)-formyl-N(1)-(5-phospho-beta-D-ribosyl)glycinamide + ADP + phosphate + H(+) [RHEA:24829]

Sub-pathway: 5-amino-1-(5-phospho-D-ribosyl)imidazole from N(2)-formyl-N(1)-(5-phospho-D-ribosyl)glycinamide
Step 1 of 2: phosphoribosylformylglycinamidine synthase (EC 6.3.5.3). Genes: purL (Asuc_0422, A6VLF3)
  N(2)-formyl-N(1)-(5-phospho-beta-D-ribosyl)glycinamide + L-glutamine + ATP + H2O = 2-formamido-N(1)-(5-O-phospho-beta-D-ribosyl)acetamidine + L-glutamate + ADP + phosphate + H(+) [RHEA:17129]

Sub-pathway: 5-amino-1-(5-phospho-D-ribosyl)imidazole-4-carboxylate from 5-amino-1-(5-phospho-D-ribosyl)imidazole (N5-CAIR route)
Step 1 of 2: 5-(carboxyamino)imidazole ribonucleotide synthase (EC 6.3.4.18). Genes: purK (Asuc_1573, A6VPN0)
  5-amino-1-(5-phospho-beta-D-ribosyl)imidazole + hydrogencarbonate + ATP = 5-carboxyamino-1-(5-phospho-D-ribosyl)imidazole + ADP + phosphate + 2 H(+) [RHEA:19317]
Step 2 of 2: 5-(carboxyamino)imidazole ribonucleotide mutase (EC 5.4.99.18). Genes: purE (Asuc_1572, A6VPM9)
  5-carboxyamino-1-(5-phospho-D-ribosyl)imidazole + H(+) = 5-amino-1-(5-phospho-D-ribosyl)imidazole-4-carboxylate [RHEA:13193]

Sub-pathway: 5-amino-1-(5-phospho-D-ribosyl)imidazole-4-carboxamide from 5-amino-1-(5-phospho-D-ribosyl)imidazole-4-carboxylate
Step 2 of 2: adenylosuccinate lyase (EC 4.3.2.2). Genes: Asuc_0027 (A6VKB2)
  N(6)-(1,2-dicarboxyethyl)-AMP = fumarate + AMP [RHEA:16853]
  (2S)-2-[5-amino-1-(5-phospho-beta-D-ribosyl)imidazole-4-carboxamido]succinate = 5-amino-1-(5-phospho-beta-D-ribosyl)imidazole-4-carboxamide + fumarate [RHEA:23920]

Sub-pathway: formate from 10-formyl-5,6,7,8-tetrahydrofolate
Step 1 of 1: formyltetrahydrofolate deformylase (EC 3.5.1.10). Genes: purU (Asuc_1036, A6VN55)
  (6R)-10-formyltetrahydrofolate + H2O = (6S)-5,6,7,8-tetrahydrofolate + formate + H(+) [RHEA:19833]
